EMBL GEMs Halomonas ilicicola DSM 19980: Murein Biosynthesis
Organism: Halomonas ilicicola DSM 19980
12 reactions and 8 genes.
The model file names no subsystems; reactions are grouped by the subsystem or pathway that their identifiers have in BiGG, VMH, KEGG or MetaCyc, so a group may be only a fragment of its pathway.

reaction | equation | compartment | EC | gene rule | PMID
ACNPLYS: N-Acetylneuraminate pyruvate-lyase | N-Acetyl-D-mannosamine + H2O + Phosphoenolpyruvate → N-Acetylneuraminate + Phosphate | cytosol | 2.5.1.56 | WP_072825463.1 | -
MDDCP5pp: Murein D,D-carboxypeptidase (murein5p3p) (periplasm) | H2O + Two linked disacharide pentapeptide and tripeptide murein units (uncrosslinked, middle of chain) → D-Alanine + Two linked disacharide tetrapeptide and tripeptide murein units (uncrosslinked, middle of chain) | periplasm | 3.4.16.4 | WP_072822584.1 or WP_072823257.1 or WP_072823719.1 | -
MPTG: Murein polymerizing transglycosylase | 2 Undecaprenyl-diphospho-N-acetylmuramoyl-(N-acetylglucosamine)-L-ala-D-glu-meso-2,6-diaminopimeloyl-D-ala-D-ala [cytosol] → 2 H+ [cytosol] + 2 Undecaprenyl diphosphate [cytosol] + Two linked disacharide pentapeptide murein units (uncrosslinked, middle of chain) [periplasm] | several | - | WP_072820001.1 | -
MCTP1App: Murein crosslinking transpeptidase 1A:(A2pm->D-ala) (periplasm) | Two linked disacharide pentapeptide murein units (uncrosslinked, middle of chain) → D-Alanine + Two disacharide linked murein units, pentapeptide crosslinked tetrapeptide (A2pm->D-ala) (middle of chain) | periplasm | - | WP_072820001.1 or WP_072823727.1 or WP_072823930.1 | -
MDDCP1pp: Murein D,D-carboxypeptidase (murein5px4p) (periplasm) | H2O + Two disacharide linked murein units, pentapeptide crosslinked tetrapeptide (A2pm->D-ala) (middle of chain) → D-Alanine + Two disacharide linked murein units, tetrapeptide corsslinked tetrapeptide (A2pm->D-ala) (middle of chain) | periplasm | 3.4.16.4 | WP_072822584.1 or WP_072823257.1 or WP_072823719.1 | -
MCTP1Bpp: Murein crosslinking transpeptidase 1B:(A2pm->A2pm) (periplasm) | Two linked disacharide pentapeptide murein units (uncrosslinked, middle of chain) → D-Alanyl-D-alanine + Two disacharide linked murein units, pentapeptide corsslinked tripeptide (A2pm->A2pm) (middle of chain) | periplasm | - | WP_072820001.1 | -
MLDCP3App: Murein L,D-carboxypeptidase (murein5px3p) (periplasm) | H2O + Two disacharide linked murein units, pentapeptide corsslinked tripeptide (A2pm->A2pm) (middle of chain) → D-Alanyl-D-alanine + Two disacharide linked murein units, tripeptide crosslinked tripeptide (A2pm->A2pm) (middle of chain) | periplasm | 3.4.17.13 | - | -
MDDCP3pp: Murein D,D-carboxypeptidase (murein5p5p) (periplasm) | H2O + Two linked disacharide pentapeptide murein units (uncrosslinked, middle of chain) → D-Alanine + Two linked disacharide pentapeptide and tetrapeptide murein units (uncrosslinked, middle of chain) | periplasm | 3.4.16.4 | WP_072822584.1 or WP_072823257.1 or WP_072823719.1 | -
MDDCP4pp: Murein D,D-carboxypeptidase (murein5p4p) (periplasm) | H2O + Two linked disacharide pentapeptide and tetrapeptide murein units (uncrosslinked, middle of chain) → D-Alanine + Two linked disacharide tetrapeptide murein units (uncrosslinked, middle of chain) | periplasm | 3.4.16.4 | WP_072822584.1 or WP_072823257.1 or WP_072823719.1 | -
MPTG2: Murein polymerizing transglycosylase 2 (three linked units) | Undecaprenyl-diphospho-N-acetylmuramoyl-(N-acetylglucosamine)-L-ala-D-glu-meso-2,6-diaminopimeloyl-D-ala-D-ala [cytosol] + Two linked disacharide pentapeptide murein units (uncrosslinked, middle of chain) [periplasm] → H+ [cytosol] + Undecaprenyl diphosphate [cytosol] + Three linked disacharide pentapeptide murein units (uncrosslinked, middle of chain) [periplasm] | several | - | WP_072819569.1 or WP_072820001.1 | -
MCTP2App: Murein crosslinking transpeptidase 1A:(A2pm->D-ala) (periplasm) | Three linked disacharide pentapeptide murein units (uncrosslinked, middle of chain) → 2 D-Alanine + Three disacharide linked murein units (pentapeptide crosslinked tetrapeptide (A2pm->D-ala) tetrapeptide corsslinked tetrapeptide (A2pm->D-ala)) (middle of chain) | periplasm | - | WP_072820001.1 or WP_072823727.1 or WP_072823930.1 | -
MDDCP2pp: Murein D,D-carboxypeptidase (murein5px4px4p) (periplasm) | H2O + Three disacharide linked murein units (pentapeptide crosslinked tetrapeptide (A2pm->D-ala) tetrapeptide corsslinked tetrapeptide (A2pm->D-ala)) (middle of chain) → D-Alanine + Three disacharide linked murein units (tetrapeptide crosslinked tetrapeptide (A2pm->D-ala) & tetrapeptide corsslinked tetrapeptide (A2pm->D-ala)) (middle of chain) | periplasm | 3.4.16.4 | WP_072822584.1 or WP_072823257.1 or WP_072823719.1 | -